fatty acid beta-oxidation II (peroxisome) in Mycobacterium simulans
Subsystem of 627089.4 (emmamglass/ProbioticsAndWomensHealth), a genome-scale metabolic model of Mycobacterium simulans. It holds 3 reactions and 45 genes.
The model file names no subsystems; reactions are grouped by the subsystem or pathway that their identifiers have in BiGG, VMH, KEGG or MetaCyc, so a group may be only a fragment of its pathway.
Identifiers like cdo:CDOO_09020 are KEGG genes, often of other species, which seem to stand in for this genome's matching genes.

reaction | equation | compartment | EC | gene rule | PMID
rxn35692_c: Acyl-Coa Oxidase | Myristoyl-CoA + O2 -> H2O2 + (2E)-Tetradecenoyl-CoA | cytosol | 1.3.3.6 | cdo:CDOO_09020 or bsd:BLASA_3566 or mhad:B586_16330 or mmal:CKJ54_01050 or rpc:RPC_2197 or mtuc:J113_21320 or gbi:PG2T_12580 or boz:DBV39_08730 or fal:FRAAL2621 or mkn:MKAN_16700 or cuh:BJN34_31060 or mkn:MKAN_29050 or mkn:MKAN_09925 or mchi:AN480_25795 or psey:GU243_03785 or rpa:RPA1710 or mcz:BN45_20284 or fre:Franean1_4497 or bot:CIT37_18745 or rpa:RPA1709 or myo:OEM_07800 or mkn:MKAN_15015 or rin:ACS15_4403 or mcz:BN45_10148 or mtc:MT1719 or rrs:RoseRS_2972 or reh:H16_B0722 or rha:RHA1_ro10306 or rpa:RPA1708 or mav:MAV_2078 or mkn:MKAN_13895 or otr:OTERR_22130 or eke:EK0264_09235 or mav:MAV_1877 or mkn:MKAN_22250 or psee:FRP1_20730 or hyn:F9K07_22795 or mmi:MMAR_3982 | -
rxn35691_c: Acyl-Coa Oxidase | Palmitoyl-CoA + O2 -> (2E)-Hexadecenoyl-CoA + H2O2 | cytosol | 1.3.3.6 | cdo:CDOO_09020 or bsd:BLASA_3566 or mhad:B586_16330 or mmal:CKJ54_01050 or rpc:RPC_2197 or mtuc:J113_21320 or gau:GAU_0440 or gbi:PG2T_12580 or boz:DBV39_08730 or fal:FRAAL2621 or mkn:MKAN_16700 or cuh:BJN34_31060 or mkn:MKAN_29050 or mkn:MKAN_09925 or mchi:AN480_25795 or psey:GU243_03785 or rpa:RPA1710 or mcz:BN45_20284 or fre:Franean1_4497 or bot:CIT37_18745 or rpa:RPA1709 or myo:OEM_07800 or mkn:MKAN_15015 or rin:ACS15_4403 or mcz:BN45_10148 or mtc:MT1719 or rrs:RoseRS_2972 or reh:H16_B0722 or rha:RHA1_ro10306 or rpa:RPA1708 or mav:MAV_2078 or mkn:MKAN_13895 or otr:OTERR_22130 or eke:EK0264_09235 or mav:MAV_1877 or mkn:MKAN_22250 or psee:FRP1_20730 or hyn:F9K07_22795 or mmi:MMAR_3982 | -
rxn35693_c: Acyl-Coa Oxidase | Hexanoyl-CoA + O2 -> (2E)-Hexenoyl-CoA + H2O2 | cytosol | 1.3.3.6 | cdo:CDOO_09020 or bsd:BLASA_3566 or mhad:B586_16330 or mmal:CKJ54_01050 or rpc:RPC_2197 or mtuc:J113_21320 or gbi:PG2T_12580 or dalk:DSCA_33670 or boz:DBV39_08730 or fal:FRAAL2621 or sje:AAV35_002160 or mkn:MKAN_16700 or cuh:BJN34_31060 or mkn:MKAN_29050 or mkn:MKAN_09925 or mchi:AN480_25795 or psey:GU243_03785 or rpa:RPA1710 or mcz:BN45_20284 or bmb:BruAb1_1314 or fre:Franean1_4497 or bot:CIT37_18745 or rpa:RPA1709 or fnu:FN1424 or myo:OEM_07800 or mkn:MKAN_15015 or cthm:CFE_1422 or rin:ACS15_4403 or mcz:BN45_10148 or mtc:MT1719 or rrs:RoseRS_2972 or reh:H16_B0722 or rha:RHA1_ro10306 or reh:H16_B0752 or rpa:RPA1708 or mav:MAV_2078 or mkn:MKAN_13895 or otr:OTERR_22130 or eke:EK0264_09235 or mav:MAV_1877 or mkn:MKAN_22250 or psee:FRP1_20730 or hyn:F9K07_22795 or mmi:MMAR_3982 | -

Genes: cdo:CDOO_09020, bsd:BLASA_3566, mhad:B586_16330, mmal:CKJ54_01050, rpc:RPC_2197, mtuc:J113_21320, gbi:PG2T_12580, boz:DBV39_08730, fal:FRAAL2621, mkn:MKAN_16700, cuh:BJN34_31060, mkn:MKAN_29050, mkn:MKAN_09925, mchi:AN480_25795, psey:GU243_03785, rpa:RPA1710, mcz:BN45_20284, fre:Franean1_4497, bot:CIT37_18745, rpa:RPA1709, myo:OEM_07800, mkn:MKAN_15015, rin:ACS15_4403, mcz:BN45_10148, mtc:MT1719, rrs:RoseRS_2972, reh:H16_B0722, rha:RHA1_ro10306, rpa:RPA1708, mav:MAV_2078, mkn:MKAN_13895, otr:OTERR_22130, eke:EK0264_09235, mav:MAV_1877, mkn:MKAN_22250, psee:FRP1_20730, hyn:F9K07_22795, mmi:MMAR_3982, gau:GAU_0440, dalk:DSCA_33670, sje:AAV35_002160, bmb:BruAb1_1314, fnu:FN1424, cthm:CFE_1422, reh:H16_B0752